Response to salinity

Organism: Pinus taeda
Source: Plant Reactome R-PTA-9638808

Inferred computationally, by protein orthology, from the curated rice pathway; names of forms and residue numbers follow that pathway's proteins.

Parent pathway: Responses to stimuli: abiotic stimuli and stresses
Sub-pathways:
- Abscisic acid (ABA) mediated signaling
- TF network involved in salinity response

Participating genes (sub-pathways included) (23): PITA_000001952-RA, PITA_000004686-RA, PITA_000005625-RA, PITA_000010121-RA, PITA_000013420-RA, PITA_000016469-RA, PITA_000016965-RA, PITA_000018462-RA, PITA_000020144-RA, PITA_000020145-RA, PITA_000020146-RA, PITA_000021474-RA, PITA_000023538-RA, PITA_000044512-RA, PITA_000047584-RA, PITA_000058242-RA, PITA_000076454-RA, PITA_000081202-RA, PITA_000090181-RA, PITA_000091418-RA, PITA_000091499-RA, PITA_000092895-RA, PITA_000093622-RA